RNA processing > pre-RNA splicing > U2-type-intron-specific major spliceosome > U2 small nuclear ribonucleoprotein particle (snRNP) > U2AF pre-RNA splicing auxiliary factor heterodimer
Cucumis sativus, MapMan bin assignment (MapMan store resource 536)

Identifier: 16.1.1.2.10
Parent bin: RNA processing > pre-RNA splicing > U2-type-intron-specific major spliceosome > U2 small nuclear ribonucleoprotein particle (snRNP)
Child terms with annotated genes: RNA processing > pre-RNA splicing > U2-type-intron-specific major spliceosome > U2 small nuclear ribonucleoprotein particle (snRNP) > U2AF pre-RNA splicing auxiliary factor heterodimer > small subunit U2AF1/U2AF35 (3); RNA processing > pre-RNA splicing > U2-type-intron-specific major spliceosome > U2 small nuclear ribonucleoprotein particle (snRNP) > U2AF pre-RNA splicing auxiliary factor heterodimer > large subunit U2AF2/U2AF65 (1)

RNA processing > pre-RNA splicing > U2-type-intron-specific major spliceosome > U2 small nuclear ribonucleoprotein particle (snRNP) > U2AF pre-RNA splicing auxiliary factor heterodimer > small subunit U2AF1/U2AF35 (3):
csav3_1g014490, csav3_4g037710, csav3_6g040400

RNA processing > pre-RNA splicing > U2-type-intron-specific major spliceosome > U2 small nuclear ribonucleoprotein particle (snRNP) > U2AF pre-RNA splicing auxiliary factor heterodimer > large subunit U2AF2/U2AF65 (1):
- csav3_6g003130
